A KEGG organism pathway
Organism: Clostridium gelidum (Prokaryotes > Bacteria > Clostridia > Clostridium)
The steps and any description are KEGG's general ones. This genome's genes are matched to them by orthology.

## Reaction sequence 1
Step 1: Uracil <=> 5,6-Dihydrouracil. 5,6-Dihydrouracil + NAD+ <=> Uracil + NADH + H+ (R00977, EC 1.3.1.1). Catalysed by dihydropyrimidine dehydrogenase (NAD+) subunit PreA: psyc5s11_35310.
Step 2: 5,6-Dihydrouracil <=> 3-Ureidopropionate. 5,6-Dihydrouracil + H2O <=> 3-Ureidopropionate (R02269, EC 3.5.2.2). Catalysed by dihydropyrimidinase: psyc5s11_25540, psyc5s11_35320.
Step 3: 3-Ureidopropionate <=> beta-Alanine. 3-Ureidopropionate + H2O <=> beta-Alanine + CO2 + Ammonia (R00905, EC 3.5.1.6). Catalysed by beta-ureidopropionase / N-carbamoyl-L-amino-acid hydrolase: psyc5s11_35300.
Step 4: New starting compound: Thymine => (R)-5,6-Dihydrothymine. (R)-5,6-Dihydrothymine + NAD+ <=> Thymine + NADH + H+ (R11026, EC 1.3.1.1). Catalysed by dihydropyrimidine dehydrogenase (NAD+) subunit PreA: psyc5s11_35310.
Step 5: (R)-5,6-Dihydrothymine => (R)-3-Ureidoisobutyrate. (R)-5,6-Dihydrothymine + H2O <=> (R)-3-Ureidoisobutyrate (R03055, EC 3.5.2.2). Catalysed by dihydropyrimidinase: psyc5s11_25540, psyc5s11_35320.
Step 6: (R)-3-Ureidoisobutyrate => (R)-3-Amino-2-methylpropanoate. (R)-3-Ureidoisobutyrate + H2O <=> (R)-3-Amino-2-methylpropanoate + CO2 + Ammonia (R04666, EC 3.5.1.6). Catalysed by beta-ureidopropionase / N-carbamoyl-L-amino-acid hydrolase: psyc5s11_35300.

## Further reactions
- Propanoyl-CoA <=> Propenoyl-CoA. Electron-transferring flavoprotein + Propanoyl-CoA <=> Reduced electron-transferring flavoprotein + Propenoyl-CoA (R04432, EC 1.3.8.1). Catalysed by butyryl-CoA dehydrogenase: bcd (psyc5s11_03830), bcd2_1 (psyc5s11_17930), bcd2_2 (psyc5s11_17990).
- beta-Alanine <=> 3-Oxopropanoate. beta-Alanine + 2-Oxoglutarate <=> 3-Oxopropanoate + L-Glutamate (R00908, EC 2.6.1.120, 2.6.1.19). Catalysed by 4-aminobutyrate aminotransferase / (S)-3-amino-2-methylpropionate transaminase / 5-aminovalerate transaminase: gabT (psyc5s11_35710); beta-alanine---2-oxoglutarate transaminase: psyc5s11_35380.
- beta-Alanine => Pantothenate. ATP + (R)-Pantoate + beta-Alanine <=> AMP + Diphosphate + Pantothenate (R02473, EC 6.3.2.1). Catalysed by pantoate--beta-alanine ligase: panC (psyc5s11_27590).
- L-Aspartate => beta-Alanine. L-Aspartate <=> beta-Alanine + CO2 (R00489, EC 4.1.1.11). Catalysed by aspartate 1-decarboxylase: panD_1 (psyc5s11_27550), panD_2 (psyc5s11_27580).
- 3-Aminopropanal => beta-Alanine. 3-Aminopropanal + NAD+ + H2O <=> beta-Alanine + NADH + H+ (R00904, EC 1.2.1.3). Catalysed by aldehyde dehydrogenase (NAD+): aldH (psyc5s11_42600).
- 4-Aminobutyraldehyde => 4-Aminobutanoate. 4-Aminobutyraldehyde + NAD+ + H2O <=> 4-Aminobutanoate + NADH + H+ (R02549, EC 1.2.1.3). Catalysed by aldehyde dehydrogenase (NAD+): aldH.

The pathway described above: beta-Alanine metabolism - Clostridium gelidum
KEGG pathway cgel00410
Class: Metabolism > Metabolism of other amino acids
